Folate biosynthesis - Prochlorococcus marinus MIT 9303
KEGG pathway pmf00790
Organism: Prochlorococcus marinus MIT 9303 (Prokaryotes > Bacteria > Cyanobacteriota > Prochlorococcus)
Projected from a reference pathway through KEGG orthologs, so not all of it need apply to this organism.
Class: Metabolism > Metabolism of cofactors and vitamins

## PreQ1 biosynthesis, GTP => 7-Aminomethyl-7-deazaguanine (module M00988, complete in this genome)
1. GTP => Formamidopyrimidine nucleoside triphosphate. GTP + H2O <=> Formamidopyrimidine nucleoside triphosphate (R00428, EC 3.5.4.16). Catalysed by GTP cyclohydrolase IA: folE (P9303_07841).
2. Formamidopyrimidine nucleoside triphosphate => 2,5-Diaminopyrimidine nucleoside triphosphate. Formamidopyrimidine nucleoside triphosphate + H2O <=> 2,5-Diaminopyrimidine nucleoside triphosphate + Formate (R05046, EC 3.5.4.16). Catalysed by GTP cyclohydrolase IA: folE.
3. 2,5-Diaminopyrimidine nucleoside triphosphate <=> 2,5-Diamino-6-(5'-triphosphoryl-3',4'-trihydroxy-2'-oxopentyl)-amino-4-oxopyrimidine (R05048, EC 3.5.4.16). Catalysed by GTP cyclohydrolase IA: folE.
4. 2,5-Diamino-6-(5'-triphosphoryl-3',4'-trihydroxy-2'-oxopentyl)-amino-4-oxopyrimidine => 7,8-Dihydroneopterin 3'-triphosphate. 7,8-Dihydroneopterin 3'-triphosphate + H2O <=> 2,5-Diamino-6-(5'-triphosphoryl-3',4'-trihydroxy-2'-oxopentyl)-amino-4-oxopyrimidine (R04639, EC 3.5.4.16). Catalysed by GTP cyclohydrolase IA: folE.
5. 7,8-Dihydroneopterin 3'-triphosphate => 6-Carboxy-5,6,7,8-tetrahydropterin. 7,8-Dihydroneopterin 3'-triphosphate + H2O <=> 6-Carboxy-5,6,7,8-tetrahydropterin + Acetaldehyde + Triphosphate (R09959, EC 4.1.2.50). Catalysed by 6-pyruvoyltetrahydropterin/6-carboxytetrahydropterin synthase: P9303_02061, P9303_18311.
6. 6-Carboxy-5,6,7,8-tetrahydropterin => 7-Carboxy-7-carbaguanine. 6-Carboxy-5,6,7,8-tetrahydropterin <=> 7-Carboxy-7-carbaguanine + Ammonia (R10002, EC 4.3.99.3). Catalysed by 7-carboxy-7-deazaguanine synthase: nrdG (P9303_29591).
7. 7-Carboxy-7-carbaguanine => 7-Cyano-7-carbaguanine. 2 ATP + Ammonia + 7-Carboxy-7-carbaguanine <=> 2 AMP + 2 Diphosphate + 7-Cyano-7-carbaguanine (R09978, EC 6.3.4.20). Catalysed by 7-cyano-7-deazaguanine synthase: P9303_29671.
8. 7-Cyano-7-carbaguanine => 7-Aminomethyl-7-carbaguanine. 7-Aminomethyl-7-carbaguanine + 2 NADP+ <=> 7-Cyano-7-carbaguanine + 2 NADPH + 2 H+ (R07605, EC 1.7.1.13). Catalysed by 7-cyano-7-deazaguanine reductase: P9303_04701.

## Further reactions
  7,8-Dihydroneopterin => 6-(Hydroxymethyl)-7,8-dihydropterin. 7,8-Dihydroneopterin <=> Glycolaldehyde + 6-(Hydroxymethyl)-7,8-dihydropterin (R03504, EC 4.1.2.25). Catalysed by 7,8-dihydroneopterin aldolase/epimerase/oxygenase: folB (P9303_18461).
  6-(Hydroxymethyl)-7,8-dihydropterin => 6-Hydroxymethyl-7,8-dihydropterin diphosphate. ATP + 6-(Hydroxymethyl)-7,8-dihydropterin <=> AMP + 6-Hydroxymethyl-7,8-dihydropterin diphosphate (R03503, EC 2.7.6.3). Catalysed by 2-amino-4-hydroxy-6-hydroxymethyldihydropteridine diphosphokinase: folK (P9303_25191).
  Dihydropteroate => Dihydrofolate. ATP + Dihydropteroate + L-Glutamate <=> ADP + Orthophosphate + Dihydrofolate (R02237, EC 6.3.2.12, 6.3.2.17). Catalysed by dihydrofolate synthase / folylpolyglutamate synthase: folC (P9303_19851).
  GTP => 2,5-Diamino-6-(5-phospho-D-ribosylamino)pyrimidin-4(3H)-one. GTP + 4 H2O <=> Formate + 2,5-Diamino-6-(5-phospho-D-ribosylamino)pyrimidin-4(3H)-one + 2 Orthophosphate (R00425, EC 3.5.4.25). Catalysed by 3,4-dihydroxy 2-butanone 4-phosphate synthase / GTP cyclohydrolase II: ribB (P9303_15131).
  7,8-Dihydroneopterin 3'-triphosphate => 6-Pyruvoyltetrahydropterin. 7,8-Dihydroneopterin 3'-triphosphate <=> 6-Pyruvoyltetrahydropterin + Triphosphate (R04286, EC 4.2.3.12). Catalysed by 6-pyruvoyltetrahydropterin/6-carboxytetrahydropterin synthase: P9303_02061, P9303_18311.
  7,8-Dihydroneopterin => 7,8-Dihydroxanthopterin. 7,8-Dihydroneopterin + Oxygen <=> 7,8-Dihydroxanthopterin + Formate + Glycolaldehyde (R11037, EC 1.13.11.81). Catalysed by 7,8-dihydroneopterin aldolase/epimerase/oxygenase: folB.
  7,8-Dihydroneopterin <=> 7,8-Dihydromonapterin (R11073, EC 5.1.99.8). Catalysed by 7,8-dihydroneopterin aldolase/epimerase/oxygenase: folB.
  Tetrahydrofolate <=> THF-L-glutamate. ATP + Tetrahydrofolate + L-Glutamate <=> ADP + Orthophosphate + THF-L-glutamate (R00942, EC 6.3.2.17). Catalysed by dihydrofolate synthase / folylpolyglutamate synthase: folC.
  4a-Hydroxytetrahydrobiopterin => Dihydrobiopterin. 4a-Hydroxytetrahydrobiopterin <=> Dihydrobiopterin + H2O (R04734, EC 4.2.1.96). Catalysed by 4a-hydroxytetrahydrobiopterin dehydratase: P9303_07131.
  Chorismate => 4-Amino-4-deoxychorismate. Chorismate + L-Glutamine <=> 4-Amino-4-deoxychorismate + L-Glutamate (R01716, EC 2.6.1.85). Catalysed by para-aminobenzoate synthetase component II: pabA (P9303_27421); para-aminobenzoate synthetase component I: P9303_29681.
  THF-polyglutamate <=> THF-polyglutamate. ATP + THF-polyglutamate(n) + L-Glutamate <=> ADP + Orthophosphate + THF-polyglutamate(n+1) (R04241, EC 6.3.2.17). Catalysed by dihydrofolate synthase / folylpolyglutamate synthase: folC.

## Compounds on the reference map, across all species
GTP; Tetrahydrofolate; 5-Phospho-alpha-D-ribose 1-diphosphate; 4-Hydroxybenzoate; Chorismate; Glycolaldehyde; Dihydrobiopterin; Tetrahydrobiopterin; Dihydrofolate; Folate; 4-Aminobenzoate; Sepiapterin; Dihydropteroate; 5,6,7,8-Tetrahydromethanopterin; 6-(Hydroxymethyl)-7,8-dihydropterin; 2,5-Diamino-6-(5-phospho-D-ribosylamino)pyrimidin-4(3H)-one; Pyrimidodiazepine; 7,8-Dihydrobiopterin; THF-polyglutamate; 6-Pyruvoyltetrahydropterin; 6-Lactoyl-5,6,7,8-tetrahydropterin; 6-Hydroxymethyl-7,8-dihydropterin diphosphate; 7,8-Dihydroneopterin; 7,8-Dihydroneopterin 3'-triphosphate; Formamidopyrimidine nucleoside triphosphate; 2,5-Diaminopyrimidine nucleoside triphosphate; Molybdopterin; Dihydroneopterin phosphate; Neopterin; 7,8-Dihydromethanopterin; 2,5-Diamino-6-(5'-triphosphoryl-3',4'-trihydroxy-2'-oxopentyl)-amino-4-oxopyrimidine; Biopterin; THF-L-glutamate; 4-Amino-4-deoxychorismate; 4a-Hydroxytetrahydrobiopterin; 7-Cyano-7-carbaguanine; 7-Aminomethyl-7-carbaguanine; Molybdoenzyme molybdenum cofactor; Precursor Z; Tetrahydrosarcinapterin; Adenylated molybdopterin; Guanylyl molybdenum cofactor; 6-Carboxy-5,6,7,8-tetrahydropterin; 7-Carboxy-7-carbaguanine; L-threo-Tetrahydrobiopterin; 4-(beta-D-Ribofuranosyl)aniline 5'-phosphate; N-[(7,8-Dihydropterin-6-yl)methyl]-4-(beta-D-ribofuranosyl)aniline 5'-phosphate; 7,8-Dihydroneopterin 2'-phosphate; 7,8-Dihydroneopterin 2',3'-cyclic phosphate; 5,6,7,8-Tetrahydromonapterin; 7,8-Dihydromonapterin; 7,8-Dihydroxanthopterin; 7,8-Dihydromonapterin 3'-triphosphate; 4-(beta-D-Ribofuranosyl)phenol 5'-phosphate; (8S)-3',8-Cyclo-7,8-dihydroguanosine 5'-triphosphate; Cytidylyl molybdenum cofactor; Thio-molybdenum cofactor; 6-(1'-Hydroxy-2'-oxopropyl)-tetrahydropterin

## Modules complete in this genome
  PreQ1 biosynthesis, GTP => 7-Aminomethyl-7-deazaguanine (M00988)

## Related pathways
  Purine metabolism; Phenylalanine, tyrosine and tryptophan biosynthesis; One carbon pool by folate; Methane metabolism
